L-cysteine biosynthesis in Anaerospora hongkongensis

Class: Amino-acid biosynthesis. Proteins placed by automatic annotation (unreviewed entries).

Sub-pathway: L-cysteine from L-serine
Step 1 of 2: serine O-acetyltransferase (EC 2.3.1.30). Genes: EV210_12221 (A0A4R1PMD3)
  L-serine + acetyl-CoA = O-acetyl-L-serine + CoA [RHEA:24560]
Step 2 of 2: cysteine synthase (EC 2.5.1.47). Genes: EV210_103120 (A0A4R1Q9Q1)
  O-acetyl-L-serine + hydrogen sulfide = L-cysteine + acetate [RHEA:14829]
